Nitrate reduction (assimilation) in Paracoccus seriniphilus

Class: Nitrogen metabolism. Proteins placed by automatic annotation (unreviewed entries).

Other members. Genes: SAMN05444959_103314 (A0A239PR91)
